Siroheme biosynthesis in Celeribacter halophilus

Class: Porphyrin-containing compound metabolism. Proteins placed by automatic annotation (unreviewed entries).

Sub-pathway: sirohydrochlorin from precorrin-2
Step 1 of 1: precorrin-2 dehydrogenase (EC 1.3.1.76). Genes: SAMN04488138_102204 (A0A1I3P602)
  precorrin-2 + NAD(+) = sirohydrochlorin + NADH + 2 H(+) [RHEA:15613]

Not placed at a step:
Other members. Genes: SAMN04488138_10867 (A0A1I3TGP2)
